A6KU20
Organism: Rattus norvegicus (translated from human by orthology)
Identifier: A6KU20

Regulation collected from pathway and interaction resources:
1. A6HJ62 activates A6KU20 [SPIKE, Wang; PMID 15534001]
2. Dusp3 acts on A6KU20 [DEPOD; PMID 1281549]
3. Nek1 activates A6KU20 [HPRD, PhosphoPoint, Wang; PMID 1382974]
4. Signalling regulators without a cited paper, each acts on A6KU20: A6J4J4 [SPIKE]; Nek3 [PhosphoPoint]
5. Signalling regulators without a cited paper, each activates A6KU20: Nr3c1, Prlr, Stat5b [Wang]
6. Signalling regulators without a cited paper, each inhibits A6KU20: Ptpn1 [Wang]
7. A6HJ62 induces transcription of A6KU20 [ExTRI, KEGG, NTNU.Curated, RegNetwork, TFactS, TRED, TRRUST, DoRothEA confidence A; PMID 10358045, 10418993, 10471471, 10732325, 10834938, 10993888, 11158330, 11167825, 11287629, 11604235, 11751614, 12060651, 12082616, 12459499, 12596040, 12605675, 12732616, 12746331, 12954634, 14646587, 1491685, 15534001, 15746097, 16832345, 16965262, 16973758, 18024957, 18583090, 19490989, 20980837, 23313770, 7514531, 7519723, 8018556, 8264581, 8274437, 8830676, 8943229, 9231797, 9252424, 9341115, 9343435, 9657743, 9806359, 9817603, 9973262]
8. Nr3c1 induces transcription of A6KU20 [ExTRI, NTNU.Curated; PMID 10418993, 11158330, 11287629, 12954634, 16965262, 16973758, 23313770, 9252424, 9343435, 9973262]
9. Pou2f1 induces transcription of A6KU20 [ExTRI, NTNU.Curated; PMID 12151092, 14729276, 15798204, 16965262, 19266165, 23313770]
10. Stat5b induces transcription of A6KU20 [ExTRI, TFactS; PMID 10358045, 10830280, 18583090, 8943229, 9231797, 9341115]
11. Pgr represses transcription of A6KU20 [ExTRI, NTNU.Curated; PMID 10418993, 10732325, 16973758, 21527503]
12. Cebpb (CCAAT/enhancer-binding protein beta) induces transcription of A6KU20 [ExTRI, NTNU.Curated; PMID 11158330, 11726661, 14976147]
13. Smad3 (SMAD family member 3) represses transcription of A6KU20 [ExTRI, GEREDB, NTNU.Curated; PMID 18024957, 18335503]
14. Yy1 represses transcription of A6KU20 [ExTRI, NTNU.Curated; PMID 8114709, 8264581]
15. Nr3c2 induces transcription of A6KU20 [ExTRI, NTNU.Curated; PMID 10418993]
16. Rela represses transcription of A6KU20 [ExTRI, NTNU.Curated; PMID 10834938]
17. Runx2 induces transcription of A6KU20 [ExTRI, NTNU.Curated; PMID 15798204]
18. Smad2 (SMAD family member 2) represses transcription of A6KU20 [ExTRI, GEREDB, NTNU.Curated; PMID 18024957]
19. Smad4 (SMAD family member 4) induces transcription of A6KU20 [GEREDB, NTNU.Curated; PMID 18024957]
20. Binding partners, no direction known: A0A8I5Y5L2 [SPIKE; PMID 20936779]; Cdc42 [SPIKE; PMID 20936779]; Fhl2 [HuRI, IntAct; PMID 31515488, 32296183]; Grb2 [SPIKE; PMID 20936779]; Htra2 [HINT, HPRD; PMID 11583623, 15201285, 10971580]; Nfyc [SPIKE; PMID 20936779]; Tollip [SPIKE; PMID 20936779]